Phosphotransferase system (PTS) - Thermosediminibacter oceani
KEGG pathway toc02060
Organism: Thermosediminibacter oceani (Prokaryotes > Bacteria > Clostridia > Thermosediminibacter)
Genes are placed on KEGG's reference pathway by orthology. The organism may not use every step.
Class: Environmental Information Processing > Membrane transport

Interactions and regulation (reference wiring, genes placed by orthology):
  Key: -> activation, -| inhibition, => induced expression, =| repressed expression, --- binding, -+- dissociation, ..> indirect effect, -/- lost interaction, ... state change.
  Toce_1427 [ptsI] -> Toce_0866 [ptsH] (phosphorylation)
  Toce_0866 [ptsH] -> the complex of Toce_0267 [celB]/Toce_0339 [celB]/Toce_1983 [celB] + Toce_0269 [celA]/Toce_0338 [celA]/Toce_1984 [celA] + Toce_0265 [celC]/Toce_0340 [celC]/Toce_1982 [celC]; the complex of Toce_1902 [manZ]/Toce_0300 [manZ] + Toce_1901 [manXa] group (Toce_1901 [manXa], Toce_1905 [manXa], Toce_0294 [manXa], Toce_0564 [manXa]); the complex of Toce_1435 [srlE] + Toce_1434 [srlB] + Toce_1436 [srlA]; the complex of Toce_1444 [gatC] + Toce_1446 [gatA]; the complex of Toce_0295 [dgaB]/Toce_1900 [dgaB]/Toce_1904 [dgaB] + Toce_1903 [dgaC] (phosphorylation)
  The complex of Toce_1902 [manZ]/Toce_0300 [manZ] + Toce_1901 [manXa] group is linked to D-Mannose 6-phosphate (relation type not given)
  The complex of Toce_0295 [dgaB]/Toce_1900 [dgaB]/Toce_1904 [dgaB] + Toce_1903 [dgaC] is linked to D-Glucosaminate-6-phosphate (relation type not given)
  The complex of Toce_1444 [gatC] + Toce_1446 [gatA] is linked to Galactitol 1-phosphate (relation type not given)
  The complex of Toce_1435 [srlE] + Toce_1434 [srlB] + Toce_1436 [srlA] is linked to Sorbitol 6-phosphate (relation type not given)
  The complex of Toce_0267 [celB]/Toce_0339 [celB]/Toce_1983 [celB] + Toce_0269 [celA]/Toce_0338 [celA]/Toce_1984 [celA] + Toce_0265 [celC]/Toce_0340 [celC]/Toce_1982 [celC] is linked to N,N'-Diacetylchitobiose 6'-phosphate/6-Phospho-beta-D-glucosyl-(1,4)-D-glucose (relation type not given)
  D-Mannose is linked to the complex of Toce_1902 [manZ]/Toce_0300 [manZ] + Toce_1901 [manXa] group (relation type not given)
  D-Sorbitol is linked to the complex of Toce_1435 [srlE] + Toce_1434 [srlB] + Toce_1436 [srlA] (relation type not given)
  Galactitol is linked to the complex of Toce_1444 [gatC] + Toce_1446 [gatA] (relation type not given)
  2-Amino-2-deoxy-D-gluconate is linked to the complex of Toce_0295 [dgaB]/Toce_1900 [dgaB]/Toce_1904 [dgaB] + Toce_1903 [dgaC] (relation type not given)
  Cellobiose/Chitobiose is linked to the complex of Toce_0267 [celB]/Toce_0339 [celB]/Toce_1983 [celB] + Toce_0269 [celA]/Toce_0338 [celA]/Toce_1984 [celA] + Toce_0265 [celC]/Toce_0340 [celC]/Toce_1982 [celC] (relation type not given)

Genes:
  Toce_1427: phosphoenolpyruvate--protein phosphotransferase [K08483; EC 2.7.3.9]
  Toce_0866: Phosphotransferase system, phosphocarrier protein HPr [K02784]
  Toce_0265: phosphotransferase system PTS lactose/cellobiose-specific IIA subunit [K02759; EC 2.7.1.196, 2.7.1.205]
  Toce_0340: phosphotransferase system PTS lactose/cellobiose-specific IIA subunit [K02759; EC 2.7.1.196, 2.7.1.205]
  Toce_1982: phosphotransferase system PTS lactose/cellobiose-specific IIA subunit [K02759; EC 2.7.1.196, 2.7.1.205]
  Toce_0269: phosphotransferase system lactose/cellobiose-specific IIB subunit [K02760; EC 2.7.1.196, 2.7.1.205]
  Toce_0338: phosphotransferase system lactose/cellobiose-specific IIB subunit [K02760; EC 2.7.1.196, 2.7.1.205]
  Toce_1984: phosphotransferase system lactose/cellobiose-specific IIB subunit [K02760; EC 2.7.1.196, 2.7.1.205]
  Toce_0267: PTS system, lactose/cellobiose family IIC subunit [K02761]
  Toce_0339: PTS system, lactose/cellobiose family IIC subunit [K02761]
  Toce_1983: PTS system, lactose/cellobiose family IIC subunit [K02761]
  Toce_1901: PTS system fructose subfamily IIA component [K02793; EC 2.7.1.191]
  Toce_1905: PTS system fructose subfamily IIA component [K02793; EC 2.7.1.191]
  Toce_0294: PTS system fructose subfamily IIA component [K02793; EC 2.7.1.191]
  Toce_0564: PTS system fructose subfamily IIA component [K02793; EC 2.7.1.191]
  Toce_1902: PTS system IID component, Man family (TC 4.A.6) [K02796]
  Toce_0300: PTS system IID component, Man family (TC 4.A.6) [K02796]
  Toce_0295: Protein-N(pi)-phosphohistidine--sugarphosphotran sferase [K17465; EC 2.7.1.203]
  Toce_1900: PTS system sorbose subfamily IIB component [K17465; EC 2.7.1.203]
  Toce_1904: PTS system sorbose subfamily IIB component [K17465; EC 2.7.1.203]
  Toce_1903: phosphotransferase system PTS sorbose-specific IIC subunit [K17466]
  Toce_1434: PTS system glucitol/sorbitol-specific IIA component [K02781; EC 2.7.1.198]
  Toce_1435: Protein-N(pi)-phosphohistidine--sugarphosphotran sferase [K02782; EC 2.7.1.198]
  Toce_1436: PTS system, glucitol/sorbitol-specific, IIC subunit [K02783]
  Toce_1446: putative PTS IIA-like nitrogen-regulatory protein PtsN [K02773; EC 2.7.1.200]
  Toce_1444: PTS system D-arabitol-specific IIC component, Gat family (TC 4.A.5.1.2) [K02775]
